Organism: Acer truncatum
Source: MapMan bin assignment (PLAZA 5.0)

Genes assigned to this bin (4):
Atru.BG.54.p, Atru.chr11.491, Atru.chr13.1980, Atru.chr5.3580

MapMan bin: Protein biosynthesis > aminoacyl-tRNA synthetase activities > glutamate-tRNA ligase
Identifier: 17.2.7
Parent bin: Protein biosynthesis > aminoacyl-tRNA synthetase activities
